(R)-mevalonate biosynthesis in Tupaia belangeri chinensis

Class: Metabolic intermediate biosynthesis. Proteins placed by automatic annotation (unreviewed entries).

Sub-pathway: (R)-mevalonate from acetyl-CoA
Step 2 of 3: hydroxymethylglutaryl-CoA synthase (EC 2.3.3.10). Genes: TREES_T100002268 (L8Y8J1), TREES_T100022026 (L8Y9N6)
  acetoacetyl-CoA + acetyl-CoA + H2O = (3S)-3-hydroxy-3-methylglutaryl-CoA + CoA + H(+) [RHEA:10188]
Step 3 of 3: hydroxymethylglutaryl-CoA reductase (NADPH) (EC 1.1.1.34). Genes: TREES_T100006973 (L8Y7M4)
  (R)-mevalonate + 2 NADP(+) + CoA = (3S)-3-hydroxy-3-methylglutaryl-CoA + 2 NADPH + 2 H(+) [RHEA:15989]
